Organism: Aquilegia oxysepala
Source: MapMan bin assignment (PLAZA 5.0)

Genes assigned to this bin (1):
- Aqoxy3G02955

MapMan bin: Protein translocation > peroxisome > importomer translocation system > cargo-receptor docking complex > component Pex14
Identifier: 23.4.1.2.2
Parent bin: Protein translocation > peroxisome > importomer translocation system > cargo-receptor docking complex
